RNA polymerase - Thermofilum adornatum 1505
KEGG pathway tcb03020
Organism: Thermofilum adornatum 1505 (Prokaryotes > Archaea > Thermoproteota > Thermofilum)
Genes are placed on KEGG's reference pathway by orthology. The organism may not use every step.
Class: Genetic Information Processing > Transcription

[Genes]
  TCARB_1543: DNA-directed RNA polymerase subunit B [K13798; EC 2.7.7.6]
  TCARB_1542: DNA-directed RNA polymerase subunit A' [K03041; EC 2.7.7.6]
  TCARB_1541: DNA-directed RNA polymerase subunit A'' [K03042; EC 2.7.7.6]
  TCARB_1537: DNA-directed RNA polymerase subunit D [K03047; EC 2.7.7.6]
  TCARB_1636: hypothetical protein [K03056; EC 2.7.7.6]
  TCARB_1684: DNA-directed RNA polymerase subunit E' [K03049; EC 2.7.7.6]
  TCARB_1624: DNA-directed RNA polymerase subunit F [K03051; EC 2.7.7.6]
  TCARB_1544: DNA-directed RNA polymerase subunit H [K03053; EC 2.7.7.6]
  TCARB_1533: DNA-directed RNA polymerase subunit N [K03058; EC 2.7.7.6]
  TCARB_1791: hypothetical protein [K03059; EC 2.7.7.6]
  TCARB_1549: DNA-directed RNA polymerase subunit K [K03014]
